L-isoleucine biosynthesis in Acaromyces ingoldii

Class: Amino-acid biosynthesis. Proteins placed by automatic annotation (unreviewed entries).

Sub-pathway: 2-oxobutanoate from L-threonine
Step 1 of 1: threonine ammonia-lyase (EC 4.3.1.19). Genes: FA10DRAFT_254925 (A0A316YGT6)
  L-threonine = 2-oxobutanoate + NH4(+) [RHEA:22108]

Sub-pathway: L-isoleucine from 2-oxobutanoate
Step 1 of 4: acetolactate synthase (EC 2.2.1.6). Genes: FA10DRAFT_228132 (A0A316YS26)
  2 pyruvate + H(+) = (2S)-2-acetolactate + CO2 [RHEA:25249]
Step 2 of 4: ketol-acid reductoisomerase (NADP(+)) (EC 1.1.1.86); ketol-acid reductoisomerase [NAD(P)(+)] (EC 1.1.1.383). Genes: FA10DRAFT_229466 (A0A316YKU6)
  (2R)-2,3-dihydroxy-3-methylbutanoate + NADP(+) = (2S)-2-acetolactate + NADPH + H(+) [RHEA:22068]
  (2R,3R)-2,3-dihydroxy-3-methylpentanoate + NADP(+) = (S)-2-ethyl-2-hydroxy-3-oxobutanoate + NADPH + H(+) [RHEA:13493]
Step 3 of 4: dihydroxy-acid dehydratase (EC 4.2.1.9). Genes: FA10DRAFT_266048 (A0A316YSH2), FA10DRAFT_226210 (A0A316YWM3)
  (2R)-2,3-dihydroxy-3-methylbutanoate = 3-methyl-2-oxobutanoate + H2O [RHEA:24809]
  (2R,3R)-2,3-dihydroxy-3-methylpentanoate = (S)-3-methyl-2-oxopentanoate + H2O [RHEA:27694]

Not placed at a step:
Other members. Genes: FA10DRAFT_274838 (A0A316YT08)
